One subsystem of EMBL GEMs Novosphingobium tardaugens NBRC 16725, a genome-scale metabolic model of Novosphingobium tardaugens NBRC 16725: 25 reactions and 10 genes.
The model file names no subsystems; reactions are grouped by the subsystem or pathway that their identifiers have in BiGG, VMH, KEGG or MetaCyc, so a group may be only a fragment of its pathway.

1. Acetaldehyde reversible transport
   Acetaldehyde [extracellular space] <-> Acetaldehyde [cytosol]
   Genes: none (spontaneous)

2. 2 oxoglutarate reversible transport via symport
   2-Oxoglutarate [extracellular space] + H+ [extracellular space] <-> 2-Oxoglutarate [cytosol] + H+ [cytosol]
   Genes: WP_021690473.1 or WP_021691489.1

3. L arganine reversible transport via proton symport
   L-Arginine [extracellular space] + H+ [extracellular space] -> L-Arginine [cytosol] + H+ [cytosol]
   Genes: WP_021688211.1

4. ARGtiDF
   L-Arginine [extracellular space] <-> L-Arginine [cytosol]
   Genes: WP_021688211.1

5. Benzoate transport (diffusion)
   Benzoate [extracellular space] <-> Benzoate [cytosol]
   Genes: none (spontaneous)

6. Choline transport via proton symport
   Choline [extracellular space] + H+ [extracellular space] <-> Choline [cytosol] + H+ [cytosol]

7. CO2 transporter via diffusion
   CO2 [extracellular space] <-> CO2 [cytosol]
   Genes: none (spontaneous)

8. Deoxycytidine transport in via proton symport
   Deoxycytidine [extracellular space] + H+ [extracellular space] -> Deoxycytidine [cytosol] + H+ [cytosol]

9. Formate transport via diffusion
   Formate [extracellular space] <-> Formate [cytosol]

10. Glycolate transport via proton symport, reversible
   Glycolate [extracellular space] + H+ [extracellular space] <-> Glycolate [cytosol] + H+ [cytosol]

11. H2O transport via diffusion
   H2O [extracellular space] <-> H2O [cytosol]
   Genes: WP_021690533.1 (can also be spontaneous)

12. H2St
   Hydrogen sulfide [extracellular space] <-> Hydrogen sulfide [cytosol]
   Genes: none (spontaneous)

13. Potassium reversible transport  via proton symport
   H+ [extracellular space] + Potassium [extracellular space] -> H+ [cytosol] + Potassium [cytosol]
   Genes: WP_021690258.1

14. LYStiDF
   L-Lysine [extracellular space] <-> L-Lysine [cytosol]
   Genes: WP_021688211.1

15. Sodium proton antiporter  HNA is 11
   Sodium [cytosol] + H+ [extracellular space] -> H+ [cytosol] + Sodium [extracellular space]
   Genes: WP_021690976.1 or WP_021690978.1 or WP_040716452.1

16. Ammonia reversible transport
   Ammonium [extracellular space] <-> Ammonium [cytosol]
   Genes: WP_021688875.1 (can also be spontaneous)

17. NO transport (diffusion)
   Nitric oxide [extracellular space] <-> Nitric oxide [cytosol]

18. O2 transport  diffusion
   O2 [extracellular space] <-> O2 [cytosol]
   Genes: none (spontaneous)

19. Ornithine transport via diffusion
   Ornithine [extracellular space] <-> Ornithine [cytosol]
   Genes: WP_021688211.1

20. L proline reversible transport via proton symport
   H+ [extracellular space] + L-Proline [extracellular space] <-> H+ [cytosol] + L-Proline [cytosol]
   Genes: WP_021690473.1

21. Pyridoxine transport via diffusion
   Pyridoxine [extracellular space] <-> Pyridoxine [cytosol]

22. SO4t4 2
   2 Sodium [extracellular space] + Sulfate [extracellular space] -> 2 Sodium [cytosol] + Sulfate [cytosol]
   Genes: WP_021688349.1

23. Succinate transport via proton symport
   H+ [extracellular space] + Succinate [extracellular space] <-> H+ [cytosol] + Succinate [cytosol]
   Genes: WP_021691489.1

24. Urea transport via facilitate diffusion
   Urea [extracellular space] <-> Urea [cytosol]

25. Xanthine reversible transport
   Xanthine [extracellular space] <-> Xanthine [cytosol]

Genes: WP_021690473.1, WP_021691489.1, WP_021688211.1, WP_021690533.1, WP_021690258.1, WP_021690976.1, WP_021690978.1, WP_040716452.1, WP_021688875.1, WP_021688349.1

Subsystem: Transport, extracellular